Organism: Cruoricaptor ignavus M1214, genome GCF_014961145.1 (Bacteroidota); 1 of 37 orthologous groups of one pathway present.

- YopM, Type III secretion system effector YopM, contains leucine-rich repeats (COG4886): IMZ16_RS05555 (WP_193439210.1, 532 aa)
Not found in this genome: FlgN (COG3418), MltE (COG0741), LcrH (COG6021), LcrQ (COG6030), SctA (COG6009), SctB (COG6010), SctD (COG6011), SctE (COG5613), SctF (COG6012), SctG (COG3126), SctI (COG6013), SctJ (COG4669), SctK (COG6014), SctL (COG1317), SctN (COG1157), SctO (COG6015), SctP (COG6016), SctQ (COG1886), SctR (COG4790), SctS (COG4794), SctT (COG4791), SctU (COG4792), SctV (COG4789), SctW (COG6017), SycN (COG6023), TyeA (COG6024), YlqH (COG2257), YopE (COG6025), YopH (COG5599), YopP (COG6026), YopR (COG6028), YopT (COG6029), YscB (COG6020), YscE (COG6019), YscG (COG6018), YscX (COG6022)

Pathway or system: Type III secretion system.
